Chorismate biosynthesis in Thermochromatium tepidum ATCC 43061

Class: Metabolic intermediate biosynthesis. Proteins placed by automatic annotation (unreviewed entries).

Sub-pathway: chorismate from D-erythrose 4-phosphate and phosphoenolpyruvate
Step 1 of 7: 3-deoxy-7-phosphoheptulonate synthase (EC 2.5.1.54). Genes: E6P07_04715 (A0A6I6E230)
  D-erythrose 4-phosphate + phosphoenolpyruvate + H2O = 7-phospho-2-dehydro-3-deoxy-D-arabino-heptonate + phosphate [RHEA:14717]
Step 2 of 7: 3-dehydroquinate synthase (EC 4.2.3.4). Genes: aroB (E6P07_12145, A0A6I6EAD1)
  7-phospho-2-dehydro-3-deoxy-D-arabino-heptonate = 3-dehydroquinate + phosphate [RHEA:21968]
Step 3 of 7: 3-dehydroquinate dehydratase (EC 4.2.1.10). Genes: aroQ (E6P07_09125, A0A6I6EGF2)
  3-dehydroquinate = 3-dehydroshikimate + H2O [RHEA:21096]
Step 4 of 7: shikimate dehydrogenase (NADP(+)) (EC 1.1.1.25). Genes: aroE (E6P07_12685, A0A6I6E1J1)
  shikimate + NADP(+) = 3-dehydroshikimate + NADPH + H(+) [RHEA:17737]
Step 5 of 7: shikimate kinase (EC 2.7.1.71). Genes: aroK (E6P07_12140, A0A6I6E727)
  shikimate + ATP = 3-phosphoshikimate + ADP + H(+) [RHEA:13121]
Step 6 of 7: 3-phosphoshikimate 1-carboxyvinyltransferase (EC 2.5.1.19). Genes: aroA (E6P07_08635, A0A6I6E8Y3)
  3-phosphoshikimate + phosphoenolpyruvate = 5-O-(1-carboxyvinyl)-3-phosphoshikimate + phosphate [RHEA:21256]
Step 7 of 7: chorismate synthase (EC 4.2.3.5). Genes: aroC (E6P07_00925, A0A6I6E1Y6)
  5-O-(1-carboxyvinyl)-3-phosphoshikimate = chorismate + phosphate [RHEA:21020]
